Lysine biosynthesis - Klebsiella oxytoca KONIH1
KEGG pathway kok00300
Organism: Klebsiella oxytoca KONIH1 (Prokaryotes > Bacteria > Enterobacteria > Klebsiella)
The steps and any description are KEGG's general ones. This genome's genes are matched to them by orthology.
Class: Metabolism > Amino acid metabolism

[Lysine biosynthesis, succinyl-DAP pathway, aspartate => lysine (module M00016, complete in this genome)]
Step 1: L-Aspartate => 4-Phospho-L-aspartate. ATP + L-Aspartate <=> ADP + 4-Phospho-L-aspartate (R00480, EC 2.7.2.4). Catalysed by aspartate kinase: KONIH1_01705; bifunctional aspartokinase / homoserine dehydrogenase 1: thrA (KONIH1_04150); bifunctional aspartokinase / homoserine dehydrogenase 2: metL (KONIH1_00725).
Step 2: 4-Phospho-L-aspartate => L-Aspartate 4-semialdehyde. L-Aspartate 4-semialdehyde + Orthophosphate + NADP+ <=> 4-Phospho-L-aspartate + NADPH + H+ (R02291, EC 1.2.1.11). Catalysed by aspartate-semialdehyde dehydrogenase: KONIH1_27260, KONIH1_13340.
Step 3: L-Aspartate 4-semialdehyde => (2S,4S)-4-Hydroxy-2,3,4,5-tetrahydrodipicolinate. L-Aspartate 4-semialdehyde + Pyruvate <=> (2S,4S)-4-Hydroxy-2,3,4,5-tetrahydrodipicolinate + H2O (R10147, EC 4.3.3.7). Catalysed by 4-hydroxy-tetrahydrodipicolinate synthase: KONIH1_18450, KONIH1_05700, KONIH1_21335, KONIH1_10470.
Step 4: (2S,4S)-4-Hydroxy-2,3,4,5-tetrahydrodipicolinate => 2,3,4,5-Tetrahydrodipicolinate. 2,3,4,5-Tetrahydrodipicolinate + NAD+ + H2O <=> (2S,4S)-4-Hydroxy-2,3,4,5-tetrahydrodipicolinate + NADH + H+ (R04198, EC 1.17.1.8). Catalysed by 4-hydroxy-tetrahydrodipicolinate reductase: KONIH1_04385. Alternatively: 2,3,4,5-Tetrahydrodipicolinate + NADP+ + H2O <=> (2S,4S)-4-Hydroxy-2,3,4,5-tetrahydrodipicolinate + NADPH + H+ (R04199, EC 1.17.1.8). Catalysed by 4-hydroxy-tetrahydrodipicolinate reductase: KONIH1_04385.
Step 5: 2,3,4,5-Tetrahydrodipicolinate => N-Succinyl-2-L-amino-6-oxoheptanedioate. Succinyl-CoA + 2,3,4,5-Tetrahydrodipicolinate + H2O <=> CoA + N-Succinyl-2-L-amino-6-oxoheptanedioate (R04365, EC 2.3.1.117). Catalysed by 2,3,4,5-tetrahydropyridine-2,6-dicarboxylate N-succinyltransferase: dapD (KONIH1_05160).
Step 6: N-Succinyl-2-L-amino-6-oxoheptanedioate <=> N-Succinyl-LL-2,6-diaminoheptanedioate. N-Succinyl-LL-2,6-diaminoheptanedioate + 2-Oxoglutarate <=> N-Succinyl-2-L-amino-6-oxoheptanedioate + L-Glutamate (R04475, EC 2.6.1.17). Catalysed by acetylornithine/N-succinyldiaminopimelate aminotransferase: argD (KONIH1_27045).
Step 7: N-Succinyl-LL-2,6-diaminoheptanedioate => LL-2,6-Diaminoheptanedioate. N-Succinyl-LL-2,6-diaminoheptanedioate + H2O <=> Succinate + LL-2,6-Diaminoheptanedioate (R02734, EC 3.5.1.18). Catalysed by succinyl-diaminopimelate desuccinylase: KONIH1_14780, KONIH1_21300.
Step 8: LL-2,6-Diaminoheptanedioate <=> meso-2,6-Diaminoheptanedioate (R02735, EC 5.1.1.7). Catalysed by diaminopimelate epimerase: dapF (KONIH1_01135).
Step 9: meso-2,6-Diaminoheptanedioate => L-Lysine. meso-2,6-Diaminoheptanedioate <=> L-Lysine + CO2 (R00451, EC 4.1.1.20). Catalysed by diaminopimelate decarboxylase: KONIH1_24130.

[Further reactions]
* 2-Oxoadipate <=> L-2-Aminoadipate. L-2-Aminoadipate + 2-Oxoglutarate <=> 2-Oxoadipate + L-Glutamate (R01939, EC 2.6.1.39). Catalysed by 2-aminoadipate transaminase: KONIH1_25165.
* meso-2,6-Diaminoheptanedioate => UDP-N-acetylmuramoyl-L-alanyl-gamma-D-glutamyl-meso-2,6-diaminopimelate. ATP + UDP-N-acetylmuramoyl-L-alanyl-D-glutamate + meso-2,6-Diaminoheptanedioate <=> ADP + Orthophosphate + UDP-N-acetylmuramoyl-L-alanyl-gamma-D-glutamyl-meso-2,6-diaminopimelate (R02788, EC 6.3.2.13). Catalysed by UDP-N-acetylmuramoyl-L-alanyl-D-glutamate--2,6-diaminopimelate ligase: murE (KONIH1_04635).
* UDP-N-acetylmuramoyl-L-alanyl-gamma-D-glutamyl-meso-2,6-diaminopimelate => UDP-N-acetylmuramoyl-L-alanyl-D-glutamyl-6-carboxy-L-lysyl-D-alanyl-D-alanine. ATP + UDP-N-acetylmuramoyl-L-alanyl-gamma-D-glutamyl-meso-2,6-diaminopimelate + D-Alanyl-D-alanine <=> ADP + Orthophosphate + UDP-N-acetylmuramoyl-L-alanyl-D-glutamyl-6-carboxy-L-lysyl-D-alanyl-D-alanine (R04617, EC 6.3.2.10). Catalysed by UDP-N-acetylmuramoyl-tripeptide--D-alanyl-D-alanine ligase: murF (KONIH1_04640).
* L-Homoserine <=> L-Aspartate 4-semialdehyde. L-Homoserine + NAD+ <=> L-Aspartate 4-semialdehyde + NADH + H+ (R01773, EC 1.1.1.3). Catalysed by bifunctional aspartokinase / homoserine dehydrogenase 1: thrA; bifunctional aspartokinase / homoserine dehydrogenase 2: metL.
* L-Homoserine <=> L-Aspartate 4-semialdehyde. L-Homoserine + NADP+ <=> L-Aspartate 4-semialdehyde + NADPH + H+ (R01775, EC 1.1.1.3). Catalysed by bifunctional aspartokinase / homoserine dehydrogenase 1: thrA; bifunctional aspartokinase / homoserine dehydrogenase 2: metL.

[Modules complete in this genome]
* Lysine biosynthesis, succinyl-DAP pathway, aspartate => lysine (M00016)
